RNA processing > pre-mRNA splicing > U2-type-intron-specific major spliceosome > U2 small nuclear ribonucleoprotein particle (snRNP) > splicing factor 3B complex > component SF3B5
Solanum lycopersicum, MapMan bin assignment (PLAZA 5.0)

Identifier: 16.2.1.2.4.5
Parent bin: RNA processing > pre-mRNA splicing > U2-type-intron-specific major spliceosome > U2 small nuclear ribonucleoprotein particle (snRNP) > splicing factor 3B complex

Genes assigned to this bin (2):
- LOC101244858 (uncharacterized protein At4g14342-like)
- Solyc08g069080.4
